# Amino acid metabolism > biosynthesis > pyruvate family > pyruvate-derived amino acids > leucine > isopropylmalate isomerase heterodimer > large subunit

Organism: Oryza brachyantha
Source: MapMan bin assignment (PLAZA 5.0)

Genes assigned to this bin (1):
- OB02G11900

Identifier: 4.1.3.2.5.2.1
Parent bin: Amino acid metabolism > biosynthesis > pyruvate family > pyruvate-derived amino acids > leucine > isopropylmalate isomerase heterodimer
